Lipopolysaccharide biosynthesis - Rahnella aceris Y9602
KEGG pathway rah00540
Organism: Rahnella aceris Y9602 (Prokaryotes > Bacteria > Enterobacteria > Rahnella)
Derived from the reference map by orthology, which does not show that the pathway is active here.
Class: Metabolism > Glycan biosynthesis and metabolism

[KDO2-lipid A biosynthesis, Raetz pathway, LpxL-LpxM type (module M00060, complete in this genome)]
(1) UDP-N-acetyl-alpha-D-glucosamine => UDP-3-O-(3-hydroxytetradecanoyl)-N-acetylglucosamine. (3R)-3-Hydroxytetradecanoyl-[acyl-carrier protein] + UDP-N-acetyl-alpha-D-glucosamine <=> Acyl-carrier protein + UDP-3-O-(3-hydroxytetradecanoyl)-N-acetylglucosamine (R04567, EC 2.3.1.129). Catalysed by UDP-N-acetylglucosamine acyltransferase: Rahaq_0875, Rahaq_1918.
(2) UDP-3-O-(3-hydroxytetradecanoyl)-N-acetylglucosamine => UDP-3-O-(3-hydroxytetradecanoyl)-D-glucosamine. UDP-3-O-(3-hydroxytetradecanoyl)-N-acetylglucosamine + H2O <=> UDP-3-O-(3-hydroxytetradecanoyl)-D-glucosamine + Acetate (R04587, EC 3.5.1.108). Catalysed by UDP-3-O-[3-hydroxymyristoyl] N-acetylglucosamine deacetylase: Rahaq_3725.
(3) UDP-3-O-(3-hydroxytetradecanoyl)-D-glucosamine => UDP-2,3-bis(3-hydroxytetradecanoyl)glucosamine. UDP-3-O-(3-hydroxytetradecanoyl)-D-glucosamine + (3R)-3-Hydroxytetradecanoyl-[acyl-carrier protein] <=> UDP-2,3-bis(3-hydroxytetradecanoyl)glucosamine + Acyl-carrier protein (R04550, EC 2.3.1.191). Catalysed by UDP-3-O-[3-hydroxymyristoyl] glucosamine N-acyltransferase: Rahaq_0873.
(4) UDP-2,3-bis(3-hydroxytetradecanoyl)glucosamine => Lipid X. UDP-2,3-bis(3-hydroxytetradecanoyl)glucosamine + H2O <=> UMP + Lipid X (R04549, EC 3.6.1.54). Catalysed by UDP-2,3-diacylglucosamine hydrolase: Rahaq_3287.
(5) UDP-2,3-bis(3-hydroxytetradecanoyl)glucosamine + Lipid X => Lipid A disaccharide. UDP-2,3-bis(3-hydroxytetradecanoyl)glucosamine + Lipid X <=> UDP + Lipid A disaccharide (R04606, EC 2.4.1.182). Catalysed by lipid-A-disaccharide synthase: Rahaq_0876.
(6) Lipid A disaccharide => 2,3,2'3'-Tetrakis(3-hydroxytetradecanoyl)-D-glucosaminyl-1,6-beta-D-glucosamine 1,4'-bisphosphate. ATP + Lipid A disaccharide <=> ADP + 2,3,2'3'-Tetrakis(3-hydroxytetradecanoyl)-D-glucosaminyl-1,6-beta-D-glucosamine 1,4'-bisphosphate (R04657, EC 2.7.1.130). Catalysed by tetraacyldisaccharide 4'-kinase: Rahaq_1514.
(7) 2,3,2'3'-Tetrakis(3-hydroxytetradecanoyl)-D-glucosaminyl-1,6-beta-D-glucosamine 1,4'-bisphosphate => 3-Deoxy-D-manno-octulosonyl-lipid IV(A). 2,3,2'3'-Tetrakis(3-hydroxytetradecanoyl)-D-glucosaminyl-1,6-beta-D-glucosamine 1,4'-bisphosphate + CMP-3-deoxy-D-manno-octulosonate <=> 3-Deoxy-D-manno-octulosonyl-lipid IV(A) + CMP (R04658, EC 2.4.99.12). Catalysed by 3-deoxy-D-manno-octulosonic-acid transferase: Rahaq_4350.
(8) 3-Deoxy-D-manno-octulosonyl-lipid IV(A) => KDO2-lipid IVA. 3-Deoxy-D-manno-octulosonyl-lipid IV(A) + CMP-3-deoxy-D-manno-octulosonate <=> KDO2-lipid IVA + CMP (R05074, EC 2.4.99.13). Catalysed by 3-deoxy-D-manno-octulosonic-acid transferase: Rahaq_4350.
(9) KDO2-lipid IVA => Lauroyl-KDO2-lipid IV(A). Dodecanoyl-[acyl-carrier protein] + KDO2-lipid IVA <=> Lauroyl-KDO2-lipid IV(A) + Acyl-carrier protein (R05146, EC 2.3.1.241). Catalysed by Kdo2-lipid IVA lauroyltransferase/acyltransferase: Rahaq_2979.
(10) Lauroyl-KDO2-lipid IV(A) => KDO2-lipid A. Tetradecanoyl-[acp] + Lauroyl-KDO2-lipid IV(A) <=> KDO2-lipid A + Acyl-carrier protein (R05075, EC 2.3.1.243). Catalysed by lauroyl-Kdo2-lipid IVA myristoyltransferase: Rahaq_1991.

[Further reactions]
* 1-Dephospho-KDO2-lipid A => 1-PEtN-KDO2-lipid A. Phosphatidylethanolamine + 1-Dephospho-KDO2-lipid A <=> Diacylglycerol + 1-PEtN-KDO2-lipid A (R12202, EC 2.7.8.43). Catalysed by lipid A ethanolaminephosphotransferase: Rahaq_1917.
* Undecaprenyl phosphate alpha-L-Ara4N + 2,3,2'3'-Tetrakis(3-hydroxytetradecanoyl)-D-glucosaminyl-1,6-beta-D-glucosamine 1,4'-bisphosphate => Lipid IIA. Undecaprenyl phosphate alpha-L-Ara4N + 2,3,2'3'-Tetrakis(3-hydroxytetradecanoyl)-D-glucosaminyl-1,6-beta-D-glucosamine 1,4'-bisphosphate <=> Lipid IIA + di-trans,poly-cis-Undecaprenyl phosphate (R09773, EC 2.4.2.43). Catalysed by 4-amino-4-deoxy-L-arabinose transferase: Rahaq_2819.
* Lipid IIA => Lipid IIB. Palmitoylphosphatidylcholine + Lipid IIA <=> 2-Acyl-sn-glycero-3-phosphocholine + Lipid IIB (R12206, EC 2.3.1.251). Catalysed by lipid IVA palmitoyltransferase: Rahaq_3420.
* 2,3,2'3'-Tetrakis(3-hydroxytetradecanoyl)-D-glucosaminyl-1,6-beta-D-glucosamine 1,4'-bisphosphate => Lipid IVB. Palmitoylphosphatidylcholine + 2,3,2'3'-Tetrakis(3-hydroxytetradecanoyl)-D-glucosaminyl-1,6-beta-D-glucosamine 1,4'-bisphosphate <=> 2-Acyl-sn-glycero-3-phosphocholine + Lipid IVB (R12187, EC 2.3.1.251). Catalysed by lipid IVA palmitoyltransferase: Rahaq_3420.
* Undecaprenyl phosphate alpha-L-Ara4N + Lipid IVB => Lipid IIB. Undecaprenyl phosphate alpha-L-Ara4N + Lipid IVB <=> Lipid IIB + di-trans,poly-cis-Undecaprenyl phosphate (R12207, EC 2.4.2.43). Catalysed by 4-amino-4-deoxy-L-arabinose transferase: Rahaq_2819.
* Deacyl-lipid IVA => Deacyl-lipid IVB. Palmitoylphosphatidylcholine + Deacyl-lipid IVA <=> 2-Acyl-sn-glycero-3-phosphocholine + Deacyl-lipid IVB (R12200, EC 2.3.1.251). Catalysed by lipid IVA palmitoyltransferase: Rahaq_3420.
* KDO2-lipid IVA => (9Z)-Hexadec-9-enoyl-KDO2-lipid IV(A). Hexadecenoyl-[acyl-carrier protein] + KDO2-lipid IVA <=> (9Z)-Hexadec-9-enoyl-KDO2-lipid IV(A) + Acyl-carrier protein (R10906, EC 2.3.1.242). Catalysed by KDO2-lipid IV(A) palmitoleoyltransferase: Rahaq_4028.
* (9Z)-Hexadec-9-enoyl-KDO2-lipid IV(A) => Palmitoleoyl-myristoyl-KDO2-lipid A. Tetradecanoyl-[acp] + (9Z)-Hexadec-9-enoyl-KDO2-lipid IV(A) <=> Palmitoleoyl-myristoyl-KDO2-lipid A + Acyl-carrier protein (R12197, EC 2.3.1.243). Catalysed by lauroyl-Kdo2-lipid IVA myristoyltransferase: Rahaq_1991.
* Undecaprenyl phosphate alpha-L-Ara4N + KDO2-lipid A => alpha-Kdo-(2->4)-alpha-Kdo-(2->6)-[4-P-L-Ara4N]-lipid A. KDO2-lipid A + Undecaprenyl phosphate alpha-L-Ara4N <=> alpha-Kdo-(2->4)-alpha-Kdo-(2->6)-[4-P-L-Ara4N]-lipid A + di-trans,poly-cis-Undecaprenyl phosphate (R09781, EC 2.4.2.43). Catalysed by 4-amino-4-deoxy-L-arabinose transferase: Rahaq_2819.
* KDO2-lipid A => KDO2-lipid A 1-diphosphate. di-trans,poly-cis-Undecaprenyl diphosphate + KDO2-lipid A <=> di-trans,poly-cis-Undecaprenyl phosphate + KDO2-lipid A 1-diphosphate (R11186, EC 2.7.4.29). Catalysed by Kdo2-lipid A phosphotransferase: Rahaq_1326.
* KDO2-lipid A => PEtN-KDO2-lipid A. Phosphatidylethanolamine + KDO2-lipid A <=> 1,2-Diacyl-sn-glycerol + PEtN-KDO2-lipid A (R11204, EC 2.7.8.42). Catalysed by KDO II ethanolaminephosphotransferase: Rahaq_0082, Rahaq_1381.
* KDO2-lipid A => KDO2-lipid A 1-(2-aminoethyl diphosphate). Phosphatidylethanolamine + KDO2-lipid A <=> Diacylglycerol + KDO2-lipid A 1-(2-aminoethyl diphosphate) (R11555, EC 2.7.8.43). Catalysed by lipid A ethanolaminephosphotransferase: Rahaq_1917.
* KDO2-lipid A 1-(2-aminoethyl diphosphate) => KDO2-lipid A 1,4'-bis(2-aminoethyl diphosphate). Phosphatidylethanolamine + KDO2-lipid A 1-(2-aminoethyl diphosphate) <=> Diacylglycerol + KDO2-lipid A 1,4'-bis(2-aminoethyl diphosphate) (R11557, EC 2.7.8.43). Catalysed by lipid A ethanolaminephosphotransferase: Rahaq_1917.
* KDO2-lipid A => C16-KDO2-lipid A. Palmitoylphosphatidylcholine + KDO2-lipid A <=> 2-Acyl-sn-glycero-3-phosphocholine + C16-KDO2-lipid A (R12211, EC 2.3.1.251). Catalysed by lipid IVA palmitoyltransferase: Rahaq_3420.
* Octadecanoyl-[acyl-carrier protein] + H. pylori KDO2-lipid IVA <=> Stearoyl-KDO2-lipid IVA + Acyl-carrier protein (R12193, EC 2.3.1.-). Catalysed by Kdo2-lipid IVA lauroyltransferase/acyltransferase: Rahaq_2979.
* 3-Deoxy-D-manno-octulosonyl-lipid IV(A) + CMP-3-deoxy-D-manno-octulosonate <=> Di[3-deoxy-D-manno-octulosonyl]-lipid IV(A) + CMP (R06285, EC 2.4.99.13). Catalysed by 3-deoxy-D-manno-octulosonic-acid transferase: Rahaq_4350.

[Other genes on the map]
* Rahaq_4343: lipopolysaccharide heptosyltransferase I [K02841; EC 2.4.99.23]
* Rahaq_4342: lipopolysaccharide heptosyltransferase II [K02843; EC 2.4.99.24]
* Rahaq_4348: lipopolysaccharide heptosyltransferase III [K02849; EC 2.4.99.25]
* Rahaq_4347: glycosyl transferase family 2 [K19354; EC 2.4.1.-]
* Rahaq_4349: glycosyl transferase group 1 [K02844; EC 2.4.1.-]
* Rahaq_2665: glycosyl transferase group 1 [K02840; EC 2.4.1.-]
* Rahaq_2664: hypothetical protein [K02847; EC 2.4.99.26]

[Modules complete in this genome]
* KDO2-lipid A biosynthesis, Raetz pathway, LpxL-LpxM type (M00060)
